Nitrogen metabolism - Eubacterium ventriosum
KEGG pathway evn00910
Organism: Eubacterium ventriosum (Prokaryotes > Bacteria > Clostridia > Eubacterium)
Projected from a reference pathway through KEGG orthologs, so not all of it need apply to this organism.
Class: Metabolism > Energy metabolism

The biological process of the nitrogen cycle is a complex interplay among different microorganisms catalyzing different reactions, where nitrogen is found in various oxidation states ranging from +5 in nitrate to -3 in ammonia. The core nitrogen cycle involves four reduction pathways and two oxidation pathways. Nitrogen fixation is the process of reducing atmospheric molecular nitrogen to ammonia, a biologically useful reduced form incorporated into amino acids and other vital compounds. The ability of fixing atmospheric nitrogen by the nitrogenase enzyme complex is present in restricted prokaryotes (diazotrophs). The other reduction pathways are assimilatory nitrate reduction and dissimilatory nitrate reduction both for conversion to ammonia, and denitrification. Denitrification is a respiration in which nitrate or nitrite is reduced as a terminal electron acceptor under low oxygen or anoxic conditions, producing gaseous nitrogen compounds (N2, NO and N2O) to the atmosphere. The two oxidation pathways are nitrification and anaerobic ammonium oxidation (anammox). Nitrification is the oxidation of ammonia (NH3) with oxygen into nitrite followed by the oxidation of nitrite into nitrate. The first step is performed by ammonia-oxidizing microorganisms (e.g., Nitrosomonas and Nitrosococcus) and the second step by nitrite-oxidizing microorganisms (e.g., Nitrobacter). Anammox is a biochemical process of oxidizing ammonium (NH4+) into dinitrogen gas (N2) using nitrite as an electron acceptor. It occurs in the anammoxosome, a membrane bound compartment inside the cytoplasm, of anammox bacteria (e.g., Planctomycetes).

Reactions
* Carbamoyl phosphate => Carbamate. ATP + Carbamate <=> ADP + Carbamoyl phosphate (R01395, EC 2.7.2.2). Catalysed by carbamate kinase: NQ558_07820.
* Ammonia => L-Glutamine. ATP + L-Glutamate + Ammonia <=> ADP + Orthophosphate + L-Glutamine (R00253, EC 6.3.1.2). Catalysed by glutamine synthetase: glnA (NQ558_00545), NQ558_04395.
* L-Glutamine => L-Glutamate. 2 L-Glutamate + 2 Oxidized ferredoxin <=> L-Glutamine + 2-Oxoglutarate + 2 Reduced ferredoxin + 2 H+ (R00021, EC 1.4.7.1). Catalysed by glutamate synthase (ferredoxin): gltB (NQ558_06390).
* L-Glutamate <=> Ammonia. L-Glutamate + NADP+ + H2O <=> 2-Oxoglutarate + Ammonia + NADPH + H+ (R00248, EC 1.4.1.13, 1.4.1.4). Catalysed by glutamate dehydrogenase (NADP+): gdhA (NQ558_06760); glutamate synthase (NADPH) small chain: gltA (NQ558_00120), NQ558_06395.
* L-Glutamine => L-Glutamate. 2 L-Glutamate + NADP+ <=> L-Glutamine + 2-Oxoglutarate + NADPH + H+ (R00114, EC 1.4.1.13). Catalysed by glutamate synthase (NADPH) small chain: gltA, NQ558_06395.
* Hydroxylamine => Ammonia. Ammonia + NAD+ + H2O <=> Hydroxylamine + NADH + H+ (R00143, EC 1.7.99.1). Catalysed by hydroxylamine reductase: hcp (NQ558_11855).
* 2-Nitropropane => Nitrite. Ethylnitronate + Oxygen + Reduced FMN <=> Acetaldehyde + Nitrite + FMN + H2O (R00025, EC 1.13.12.16). Catalysed by nitronate monooxygenase: NQ558_10420.
